Gut microbiome atlas model msp_1399: Phenylalanine, tyrosine and tryptophan biosynthesis
Organism: unclassified Clostridiales 6 (metagenomic species pangenome msp_1399)
13 reactions.
The model file names no subsystems; reactions are grouped by the subsystem or pathway that their identifiers have in BiGG, VMH, KEGG or MetaCyc, so a group may be only a fragment of its pathway.

1. L-Arogenate hydro-lyase (decarboxylating) (rxn00490), EC 4.2.1.51, 4.2.1.91
   H+ + Pretyrosine → H2O + CO2 + L-Phenylalanine  (cytosol)

2. Phosphoenolpyruvate:D-erythrose-4-phosphate (rxn01332), EC 2.5.1.54, 4.1.2.15
   H2O + Phosphoenolpyruvate + D-Erythrose4-phosphate → Phosphate + H+ + DAHP  (cytosol)

3. 2-Dehydro-3-deoxy-D-arabino-heptonate 7-phosphate phosphate-lyase (rxn02212), EC 4.2.3.4, 4.6.1.3
   DAHP → Phosphate + H+ + 5-Dehydroquinate  (cytosol)

4. 3-Dehydroquinate hydro-lyase (rxn02213), EC 4.2.1.10
   5-Dehydroquinate → H2O + 3-Dehydroshikimate  (cytosol)

5. Shikimate:NADP+ 5-oxidoreductase (rxn01740), EC 1.1.1.25, 1.1.1.282
   NADP + Shikimate ⇌ NADPH + H+ + 3-Dehydroshikimate  (cytosol)

6. ATP:shikimate 3-phosphotransferase (rxn01739), EC 2.7.1.71
   ATP + Shikimate → ADP + 3-phosphoshikimate  (cytosol)

7. Phosphoenolpyruvate:3-phosphoshikimate (rxn02476), EC 2.5.1.19
   Phosphoenolpyruvate + 3-phosphoshikimate ⇌ Phosphate + H+ + 5-O--1-Carboxyvinyl-3-phosphoshikimate  (cytosol)

8. 5-O-(1-Carboxyvinyl)-3-phosphoshikimate phosphate-lyase (rxn01255), EC 4.2.3.5
   5-O--1-Carboxyvinyl-3-phosphoshikimate → Phosphate + H+ + Chorismate  (cytosol)

9. Chorismate pyruvate-lyase (amino-accepting) (rxn00726), EC 4.1.3.27
   NH3 + Chorismate → H2O + Pyruvate + H+ + Anthranilate  (cytosol)

10. Chorismate pyruvate-lyase (amino-accepting) (rxn00727), EC 4.1.3.27
   L-Glutamine + Chorismate → Pyruvate + L-Glutamate + H+ + Anthranilate  (cytosol)

11. Chorismate pyruvatemutase (rxn01256), EC 5.4.99.5
   Chorismate → Prephenate  (cytosol)

12. Prephenate hydro-lyase (decarboxylating) (rxn01000), EC 4.2.1.51, 4.2.1.91
   H+ + Prephenate → H2O + CO2 + Phenylpyruvate  (cytosol)

13. Prephenate:NAD+ oxidoreductase(decarboxylating) (rxn01268), EC 1.3.1.12, 1.3.1.43, 1.3.1.52
   NAD + Prephenate → NADH + CO2 + p-hydroxyphenylpyruvate  (cytosol)